superpathway of pyrimidine nucleobases salvage

Organism: Catharanthus roseus
Source: CroseusCyc enzyme list, placed on PMN pathways by enzyme name (computationally predicted pathway/genome database)

Identifier: PWY-7208
Pathway class: Pyrimidine Nucleotide Salvage
Sub-pathways: pyrimidine nucleobases salvage I; UTP and CTP de novo biosynthesis
Evidence in the reference record: computational

Summary (from the reference record of this pathway):
General Background The essential ribonucleoside triphosphates (UTP and CTP) can be synthesized either de novo (see superpathway of pyrimidine ribonucleotides de novo biosynthesis) or by utilizing free pyrimidine bases (uracil and cytosine) or their nucleosides (uridine and cytidine) by importing them from the environment. Both free bases and nucleosides can be imported into the cell by specialized transporters [PMID 8982282, 22616996, 22857534]. On the other hand, nucleotides (which are phosphorylated) can not be imported due to their negative charge, and thus can not be salvaged from the environment. Salvage is very important for many types of organisms and cells. Studies with the plant Arabidopsis thaliana showed that uracil salvage is necessary for early development [PMID 19563437] and that uridine salvage plays a crucial role in photoassimilate allocation and partioning [PMID 21828290]. The inability to salvage uracil caused a light-dependent dramatic pale-green to albino phenotype, dwarfism and the inability to produce viable progeny in loss-of-function mutants [PMID 19563437]. In mammals it is generally accepted that only the liver and kidney maintain de novo pyrimidine and purine synthesis, and supply other tissues and organs, including the brain, with pyrimidine nucleosides (mainly uridine) and purine nucleosides and bases for nucleotide synthesis [PMID 11782482, 15772079, 16769123]. Any of the pyrimidine bases and pyrimidine nucleosides can in theory serve as a total source of pyrimidine for ribonucleoside triphosphates biosynthesis (and subsequently for deoxyribonucleoside triphosphates synthesis). It is well documented that yeast prefer to salvage nucleobases, while animals prefer the salvage of nucleosides. About This Pathway The key enzyme in the salvage of the pyrimidine nucleobase uracil is (uracil phosphoribosyltransferase (EC 2.4.2.9) (UPRT), which transfers a phosphoribosyl group from 5-phospho-α-D-ribose 1-diphosphate (PRPP) to uracil, generating UMP in a single step. The enzyme is found in archaea, bacteria, lower eukaryotes and plants [PMID 16660311, 216696, 2189783, 8856065, 11773618, 14658380]. This pathway was shown to be the major route for uracil salvage in potato tubers [PMID 12244448]. Mammals lack the enzyme, and thereby are unable to perform the one-step salvage of uracil [PMID 15685165] and are limited to recycling pyrimidine nucleosides via uridine kinases (see pyrimidine ribonucleosides salvage I). Some archaea, bacteria and lower eukaryotes that possess the enzyme cytosine deaminase (EC 3.5.4.1) are also able to salvage exogenously supplied cytosine by converting it to uracil (see pyrimidine nucleobases salvage II). Once the nucleobases are converted to UMP, it can be phosphorylated to form the RNA building blocks UTP and CTP by the enzymes that participate in the de novo biosynthetic pathway, as described in the pathway UTP and CTP de novo biosynthesis.

Reaction steps:
[pyrimidine nucleobases salvage I]
1. 5-phospho-α-D-ribose 1-diphosphate + uracil => diphosphate + UMP (EC 2.4.2.9; URACIL-PRIBOSYLTRANS-RXN)
   enzyme: uracil phosphoribosyltransferase, encoded by CRO_120727, CRO_138563, CRO_134047, CRO_100893
[UTP and CTP de novo biosynthesis]
2. ATP + UMP => ADP + UDP (EC 2.7.4.22, 2.7.4.14; RXN-12002)
   enzyme: UMP kinase, encoded by CRO_140612, CRO_120467, CRO_111470, CRO_129193, CRO_139003, CRO_119399
3. ATP + UDP => ADP + UTP (EC 2.7.4.6; UDPKIN-RXN)
   no enzyme is linked to this step in the database
4. ATP + UTP + L-glutamine + H2O => 2 H+ + ADP + phosphate + CTP + L-glutamate (EC 6.3.4.2; CTPSYN-RXN)
   enzyme: CTP synthetase, encoded by CRO_113965, CRO_119205

Genes (12): CRO_120727, CRO_138563, CRO_134047, CRO_100893, CRO_140612, CRO_120467, CRO_111470, CRO_129193, CRO_139003, CRO_119399, CRO_113965, CRO_119205
